A KEGG organism pathway
Organism: Gelria sp. Kuro-4 (Prokaryotes > Bacteria > Clostridia > Gelria)
Derived from the reference map by orthology, which does not show that the pathway is active here.
Only part of this genome's gene assignments is listed here.

Reaction sequence 1:
1. D-Glucose 1-phosphate => dTDP-glucose. dTTP + D-Glucose 1-phosphate <=> Diphosphate + dTDP-glucose (R02328, EC 2.7.7.24). Catalysed by glucose-1-phosphate thymidylyltransferase: rfbA_1 (kuro4_22720), rfbA_2 (kuro4_27690).
2. dTDP-glucose => dTDP-4-oxo-6-deoxy-D-glucose. dTDP-glucose <=> dTDP-4-oxo-6-deoxy-D-glucose + H2O (R06513, EC 4.2.1.46). Catalysed by dTDP-glucose 4,6-dehydratase: kuro4_22710, kuro4_27700.
3. dTDP-4-oxo-6-deoxy-D-glucose <=> dTDP-4-dehydro-beta-L-rhamnose (R06514, EC 5.1.3.13). Catalysed by dTDP-4-dehydrorhamnose 3,5-epimerase: kuro4_22690, kuro4_27720.
4. dTDP-4-dehydro-beta-L-rhamnose => dTDP-L-rhamnose. dTDP-L-rhamnose + NADP+ <=> dTDP-4-dehydro-beta-L-rhamnose + NADPH + H+ (R02777, EC 1.1.1.133). Catalysed by dTDP-4-dehydrorhamnose reductase: kuro4_22700, kuro4_27710.

Reaction sequence 2:
1. GDP-mannose => GDP-4-dehydro-6-deoxy-D-mannose. GDP-mannose <=> GDP-4-dehydro-6-deoxy-D-mannose + H2O (R00888, EC 4.2.1.47). Catalysed by GDPmannose 4,6-dehydratase: gmdA (kuro4_27650).
2. GDP-4-dehydro-6-deoxy-D-mannose => GDP-L-fucose. GDP-L-fucose + NADP+ <=> GDP-4-dehydro-6-deoxy-D-mannose + NADPH + H+ (R05692, EC 1.1.1.271). Catalysed by GDP-L-fucose synthase: fcl (kuro4_27640).

Further reactions:
UDP-N-acetyl-alpha-D-glucosamine <=> UDP-N-acetyl-D-mannosamine (R00420, EC 5.1.3.14). Catalysed by UDP-N-acetylglucosamine 2-epimerase (non-hydrolysing): kuro4_08850.
D-Mannose 1-phosphate <=> GDP-mannose. GTP + D-Mannose 1-phosphate <=> Diphosphate + GDP-mannose (R00885, EC 2.7.7.13). Catalysed by mannose-1-phosphate guanylyltransferase: manC (kuro4_07790).
D-Glucose 1-phosphate <=> UDP-glucose. UTP + D-Glucose 1-phosphate <=> Diphosphate + UDP-glucose (R00289, EC 2.7.7.9). Catalysed by UTP--glucose-1-phosphate uridylyltransferase: kuro4_07820.
N-Acetyl-alpha-D-glucosamine 1-phosphate => UDP-N-acetyl-alpha-D-glucosamine. UTP + N-Acetyl-alpha-D-glucosamine 1-phosphate <=> Diphosphate + UDP-N-acetyl-alpha-D-glucosamine (R00416, EC 2.7.7.23). Catalysed by bifunctional UDP-N-acetylglucosamine pyrophosphorylase / glucosamine-1-phosphate N-acetyltransferase: glmU (kuro4_02960).

Name of this pathway: O-Antigen nucleotide sugar biosynthesis - Gelria sp. Kuro-4
KEGG pathway gek00541
Class: Metabolism > Glycan biosynthesis and metabolism

Modules complete in this genome:
dTDP-L-Rha biosynthesis, Glc-1P => dTDP-L-Rha (M00793)
GDP-L-Fuc biosynthesis, GDP-Man => GDP-L-Fuc (M01016)
